Prephenate biosynthesis in Nocardiopsis composta

Class: Metabolic intermediate biosynthesis. Proteins placed by automatic annotation (unreviewed entries).

Other members. Genes: HDA36_000383 (A0A7W8VBW8)
